S-adenosyl-L-methionine biosynthesis in Flavobacterium pectinovorum

Class: Amino-acid biosynthesis. Proteins placed by automatic annotation (unreviewed entries).

Sub-pathway: S-adenosyl-L-methionine from L-methionine
Step 1 of 1: methionine adenosyltransferase (EC 2.5.1.6). Genes: metK (EAH81_14150, A0A502EQP9)
  L-methionine + ATP + H2O = S-adenosyl-L-methionine + phosphate + diphosphate [RHEA:21080]
